# Nitrogen metabolism - Marinivivus vitaminiproducens
KEGG pathway mvp00910
Organism: Marinivivus vitaminiproducens (Prokaryotes > Bacteria > Alphaproteobacteria > Marinivivus)
Derived from the reference map by orthology, which does not show that the pathway is active here.
Only part of this genome's gene assignments is listed here.
Class: Metabolism > Energy metabolism

[Assimilatory nitrate reduction, nitrate => ammonia (module M00531, complete in this genome)]
Step 1: Nitrate => Nitrite. Reaction R00791 or R00794 or R00796 or R00798.
Step 2: Nitrite => Ammonia. Ammonia + 3 NAD+ + 2 H2O <=> Nitrite + 3 NADH + 3 H+ (R00787, EC 1.7.1.4). Catalysed by nitrite reductase [NAD(P)H] large subunit: nirB (P4R82_11045). Alternatively: Ammonia + 3 NADP+ + 2 H2O <=> Nitrite + 3 NADPH + 3 H+ (R00789, EC 1.7.1.4). Catalysed by nitrite reductase [NAD(P)H] large subunit: nirB.

[Modules complete in this genome]
Assimilatory nitrate reduction, nitrate => ammonia (M00531)
